Organism: Bacteroides sp. 2_1_22
Category: Metabolic
Propagated by homology from PW000815

Description
The biosynthesis of L-tryptophan begins with L-glutamine interacting with a chorismate through a anthranilate synthase which results in a L-glutamic acid, a pyruvic acid, a hydrogen ion and a 2-aminobenzoic acid. The aminobenzoic acid interacts with a phosphoribosyl pyrophosphate through an anthranilate synthase component II resulting in a pyrophosphate and a N-(5-phosphoribosyl)-anthranilate. The latter compound is then metabolized by an indole-3-glycerol phosphate synthase / phosphoribosylanthranilate isomerase resulting in a 1-(o-carboxyphenylamino)-1-deoxyribulose 5'-phosphate. This compound then interacts with a hydrogen ion through a indole-3-glycerol phosphate synthase / phosphoribosylanthranilate isomerase resulting in the release of carbon dioxide, a water molecule and a (1S,2R)-1-C-(indol-3-yl)glycerol 3-phosphate. The latter compound then interacts with a D-glyceraldehyde 3-phosphate and an Indole. The indole interacts with an L-serine through a tryptophan synthase, β subunit dimer resulting in a water molecule and an L-tryptophan. The metabolism of L-tryptophan starts with L-tryptophan being dehydrogenated by a tryptophanase / L-cysteine desulfhydrase resulting in the release of a hydrogen ion, an Indole and a 2-aminoacrylic acid. The latter compound is isomerized into a 2-iminopropanoate. This compound then interacts with a water molecule and a hydrogen ion spontaneously resulting in the release of an Ammonium and a pyruvic acid. The pyruvic acid then interacts with a coenzyme A through a NAD driven pyruvate dehydrogenase complex resulting in the release of a NADH, a carbon dioxide and an Acetyl-CoA

Reactions among these elements
1. 2-Aminoacrylic acid => 2-iminopropanoate
2. 2-iminopropanoate + Water + Hydrogen Ion => Ammonium + Pyruvic acid
3. NAD + Coenzyme A + Pyruvic acid => Acetyl-CoA + Carbon dioxide + NADH
4. 2-Aminobenzoic acid + Phosphoribosyl pyrophosphate => Pyrophosphate +  N-(5-phosphoribosyl)-anthranilate; catalysed by Anthranilate phosphoribosyltransferase

Proteins
Anthranilate synthase component 1; Anthranilate phosphoribosyltransferase; Indole-3-glycerol phosphate synthase; Tryptophan synthase alpha chain; Tryptophan synthase beta chain

Genes in the diagram
trpD, trpC, HMPREF0102_04157

Compounds and other labels in the diagram
(1S,2R)-1-C-(indol-3-yl)glycerol 3-phosphate; 1-(o-carboxyphenylamino)-1'-deoxyribulose 5'-phosphate; 2-Aminoacrylic acid; 2-Aminobenzoic acid; 2-iminopropanoate; Acetyl-CoA; Ammonium; Anthranilate phosphoribosyltransferase; Anthranilate synthase component 1; Carbon dioxide; Chorismate; Coenzyme A; D-Glutamine; D-Glyceraldehyde 3-phosphate; Hydrogen Ion; Indole; L-Glutamic acid; L-Glutamine; L-Serine; L-Tryptophan;  N-(5-phosphoribosyl)-anthranilate; NAD; NADH; Phosphoribosyl pyrophosphate; Protein; Pyrophosphate; Pyruvic acid; Water

Pathway: Tryptophan Metabolism (PW684893)